Lipoprotein biosynthesis (diacylglyceryl transfer) in Heliophilum fasciatum

Class: Protein modification. Proteins placed by automatic annotation (unreviewed entries).

Member: phosphatidylglycerol--prolipoprotein diacylglyceryl transferase (EC 2.5.1.145). Genes: lgt (EDD73_11120, A0A4R2RMJ6)
  L-cysteinyl-[prolipoprotein] + a 1,2-diacyl-sn-glycero-3-phospho-(1'-sn-glycerol) = an S-1,2-diacyl-sn-glyceryl-L-cysteinyl-[prolipoprotein] + sn-glycerol 1-phosphate + H(+) [RHEA:56712]
